Cell wall organisation > lignin > monolignol biosynthesis
Eragrostis curvula, MapMan bin assignment (PLAZA 5.0)

Identifier: 21.6.1
Parent bin: Cell wall organisation > lignin
Child terms with annotated genes: Cell wall organisation > lignin > monolignol biosynthesis > hydroxycinnamoyl-CoA:quinate/shikimate O-hydroxycinnamoyltransferase (HCT) (3); Cell wall organisation > lignin > monolignol biosynthesis > Cyt-P450 hydroxylase electron supply (5); Cell wall organisation > lignin > monolignol biosynthesis > p-coumaroyl shikimate/quinate 3'-hydroxylase (C3'H) (1); Cell wall organisation > lignin > monolignol biosynthesis > caffeoyl-CoA 3-O-methyltransferase (CCoA-OMT) (19); Cell wall organisation > lignin > monolignol biosynthesis > cinnamoyl-CoA reductase (CCR) (13); Cell wall organisation > lignin > monolignol biosynthesis > caffeic acid O-methyltransferase (COMT) (2); Cell wall organisation > lignin > monolignol biosynthesis > cinnamyl-alcohol dehydrogenase (2); Cell wall organisation > lignin > monolignol biosynthesis > Cyt-P450 hydroxylase scaffold protein (MSBP) (10)

Cell wall organisation > lignin > monolignol biosynthesis > hydroxycinnamoyl-CoA:quinate/shikimate O-hydroxycinnamoyltransferase (HCT) (3):
EJB05_20844, EJB05_20860, EJB05_38870

Cell wall organisation > lignin > monolignol biosynthesis > Cyt-P450 hydroxylase electron supply (5):
EJB05_08501, EJB05_39957, EJB05_43968, EJB05_08505, EJB05_54697

Cell wall organisation > lignin > monolignol biosynthesis > p-coumaroyl shikimate/quinate 3'-hydroxylase (C3'H) (1):
EJB05_36181

Cell wall organisation > lignin > monolignol biosynthesis > caffeoyl-CoA 3-O-methyltransferase (CCoA-OMT) (19):
EJB05_28452 EJB05_44682 EJB05_46045 EJB05_48493 EJB05_48494 EJB05_48495 EJB05_48496 EJB05_48497 EJB05_48499 EJB05_48501 EJB05_48502 EJB05_48503 EJB05_48505 EJB05_49487 EJB05_49488 EJB05_56394 EJB05_57015 EJB05_57016 EJB05_58064

Cell wall organisation > lignin > monolignol biosynthesis > cinnamoyl-CoA reductase (CCR) (13):
EJB05_19254 EJB05_24652 EJB05_08746 EJB05_08728 EJB05_08752 EJB05_24632 EJB05_32429 EJB05_48874 EJB05_08744 EJB05_08729 EJB05_44409 EJB05_24604 EJB05_45919

Cell wall organisation > lignin > monolignol biosynthesis > caffeic acid O-methyltransferase (COMT) (2):
EJB05_09290, EJB05_09321

Cell wall organisation > lignin > monolignol biosynthesis > cinnamyl-alcohol dehydrogenase (2):
EJB05_41652, EJB05_52551

Cell wall organisation > lignin > monolignol biosynthesis > Cyt-P450 hydroxylase scaffold protein (MSBP) (10):
EJB05_19434, EJB05_23843, EJB05_51460, EJB05_23811, EJB05_06849, EJB05_01258, EJB05_23840, EJB05_23813, EJB05_07636, EJB05_20592
